Pathway: Monobactam biosynthesis - Kangiella koreensis
KEGG pathway kko00261
Organism: Kangiella koreensis (Prokaryotes > Bacteria > other Gammaproteobacteria > Kangiella)
Genes are placed on KEGG's reference pathway by orthology. The organism may not use every step.
Class: Metabolism > Biosynthesis of other secondary metabolites

[Reactions]
- L-Aspartate => 4-Phospho-L-aspartate. ATP + L-Aspartate <=> ADP + 4-Phospho-L-aspartate (R00480, EC 2.7.2.4). Catalysed by aspartate kinase: Kkor_2143; bifunctional aspartokinase / homoserine dehydrogenase 2: Kkor_1611; bifunctional diaminopimelate decarboxylase / aspartate kinase: Kkor_2143, Kkor_1828.
- Sulfate => Adenylyl sulfate. ATP + Sulfate <=> Diphosphate + Adenylyl sulfate (R00529, EC 2.7.7.4). Catalysed by sulfate adenylyltransferase subunit 1: Kkor_0934; sulfate adenylyltransferase subunit 2: Kkor_0933.
- Pyruvate + L-Aspartate 4-semialdehyde => (2S,4S)-4-Hydroxy-2,3,4,5-tetrahydrodipicolinate. L-Aspartate 4-semialdehyde + Pyruvate <=> (2S,4S)-4-Hydroxy-2,3,4,5-tetrahydrodipicolinate + H2O (R10147, EC 4.3.3.7). Catalysed by 4-hydroxy-tetrahydrodipicolinate synthase: Kkor_1627.
- (2S,4S)-4-Hydroxy-2,3,4,5-tetrahydrodipicolinate => 2,3,4,5-Tetrahydrodipicolinate. 2,3,4,5-Tetrahydrodipicolinate + NAD+ + H2O <=> (2S,4S)-4-Hydroxy-2,3,4,5-tetrahydrodipicolinate + NADH + H+ (R04198, EC 1.17.1.8). Catalysed by 4-hydroxy-tetrahydrodipicolinate reductase: Kkor_2387.
- (2S,4S)-4-Hydroxy-2,3,4,5-tetrahydrodipicolinate => 2,3,4,5-Tetrahydrodipicolinate. 2,3,4,5-Tetrahydrodipicolinate + NADP+ + H2O <=> (2S,4S)-4-Hydroxy-2,3,4,5-tetrahydrodipicolinate + NADPH + H+ (R04199, EC 1.17.1.8). Catalysed by 4-hydroxy-tetrahydrodipicolinate reductase: Kkor_2387.

[Other genes on the map]
- Kkor_1487: aspartate-semialdehyde dehydrogenase [K00133; EC 1.2.1.11]
